Galactose metabolism - Montipora capricornis (leaf plate montipora)
KEGG pathway mcaz00052
Organism: Montipora capricornis (leaf plate montipora) (Eukaryotes > Animals > other Eumetazoa > Cnidarians)
Derived from the reference map by orthology, which does not show that the pathway is active here.
Only part of this genome's gene assignments is listed here.
Class: Metabolism > Carbohydrate metabolism

Galactose degradation, Leloir pathway, galactose => alpha-D-glucose-1P (module M00632, complete in this genome):
1) D-Galactose <=> alpha-D-Galactose (R10619, EC 5.1.3.3). Catalysed by aldose 1-epimerase: 138026841.
2) alpha-D-Galactose => alpha-D-Galactose 1-phosphate. ATP + alpha-D-Galactose <=> ADP + alpha-D-Galactose 1-phosphate (R01092, EC 2.7.1.6). Catalysed by galactokinase: 138014625.
3) alpha-D-Galactose 1-phosphate + UDP-glucose <=> UDP-alpha-D-galactose + D-Glucose 1-phosphate. UDP-glucose + alpha-D-Galactose 1-phosphate <=> D-Glucose 1-phosphate + UDP-alpha-D-galactose (R00955, EC 2.7.7.12). Catalysed by UDPglucose--hexose-1-phosphate uridylyltransferase: 138039044.
4) UDP-alpha-D-galactose <=> UDP-glucose. UDP-glucose <=> UDP-alpha-D-galactose (R00291, EC 5.1.3.2). Catalysed by UDP-glucose 4-epimerase: 138047559.

Further reactions:
- UDP-alpha-D-galactose <=> UDP-alpha-D-galactofuranose (R00505, EC 5.4.99.9). Catalysed by UDP-galactopyranose mutase: 138053215, 138054654.
- D-Galactose <=> Galactitol. D-Galactose + NADH + H+ <=> Galactitol + NAD+ (R01093, EC 1.1.1.21). Catalysed by aldehyde reductase: 138050746, 138052908, 138052910.
- D-Tagatose 6-phosphate <=> D-Tagatose 1,6-bisphosphate. D-Tagatose 6-phosphate + ATP <=> D-Tagatose 1,6-bisphosphate + ADP (R03236, EC 2.7.1.11). Catalysed by 6-phosphofructokinase 1: 138032544.
- D-Tagatose 6-phosphate <=> D-Tagatose 1,6-bisphosphate. CTP + D-Tagatose 6-phosphate <=> CDP + D-Tagatose 1,6-bisphosphate (R03237, EC 2.7.1.11). Catalysed by 6-phosphofructokinase 1: 138032544.
- D-Tagatose 6-phosphate <=> D-Tagatose 1,6-bisphosphate. UTP + D-Tagatose 6-phosphate <=> UDP + D-Tagatose 1,6-bisphosphate (R03238, EC 2.7.1.11). Catalysed by 6-phosphofructokinase 1: 138032544.
- D-Tagatose 6-phosphate <=> D-Tagatose 1,6-bisphosphate. ITP + D-Tagatose 6-phosphate <=> IDP + D-Tagatose 1,6-bisphosphate (R03239, EC 2.7.1.11). Catalysed by 6-phosphofructokinase 1: 138032544.
- D-Galactose <=> Galactitol. D-Galactose + NADPH + H+ <=> Galactitol + NADP+ (R01095, EC 1.1.1.21). Catalysed by aldehyde reductase: 138050746, 138052908, 138052910.
- Lactose => alpha-D-Glucose + D-Galactose. Lactose + H2O <=> alpha-D-Glucose + D-Galactose (R01678, EC 3.2.1.23). Catalysed by beta-galactosidase: 138015771, 138037149.
- alpha-D-Glucose <=> alpha-D-Glucose 6-phosphate. ATP + alpha-D-Glucose <=> ADP + alpha-D-Glucose 6-phosphate (R01786, EC 2.7.1.1). Catalysed by hexokinase: 138044115.
- Sucrose => D-Glucose + D-Fructose. Sucrose + H2O <=> D-Fructose + D-Glucose (R00801, EC 3.2.1.20). Catalysed by alpha-glucosidase: 138031285; lysosomal alpha-glucosidase: 138042452.
- D-Glucose 1-phosphate <=> UDP-glucose. UTP + D-Glucose 1-phosphate <=> Diphosphate + UDP-glucose (R00289, EC 2.7.7.9). Catalysed by UTP--glucose-1-phosphate uridylyltransferase: 138026267.
- D-Glucose 1-phosphate <=> alpha-D-Glucose 6-phosphate (R00959, EC 5.4.2.2). Catalysed by phosphoglucomutase: 138023690; phosphoglucomutase / phosphopentomutase: 138015682.

Modules complete in this genome:
- Galactose degradation, Leloir pathway, galactose => alpha-D-glucose-1P (M00632)
- UDP-Gal biosynthesis, Gal => UDP-Gal (M00554)
- UDP-Galf biosynthesis, UDP-Glc => UDP-Galf (M01004)
